# Nicotinate and nicotinamide metabolism - Acinetobacter junii
KEGG pathway ajn00760
Organism: Acinetobacter junii (Prokaryotes > Bacteria > other Gammaproteobacteria > Acinetobacter)
Genes are placed on KEGG's reference pathway by orthology. The organism may not use every step.
Class: Metabolism > Metabolism of cofactors and vitamins

[NAD biosynthesis, aspartate => quinolinate => NAD (module M00115, partly present)]
Step 1: L-Aspartate => Iminoaspartate. L-Aspartate + Oxygen <=> Iminoaspartate + Hydrogen peroxide (R00481, EC 1.4.3.16). Catalysed by L-aspartate oxidase: BVL33_07055.
Step 2: Iminoaspartate => Quinolinate. Quinolinate + 2 H2O + Orthophosphate <=> Iminoaspartate + Glycerone phosphate (R04292, EC 2.5.1.72). Catalysed by quinolinate synthase: BVL33_05070.
Step 3: Quinolinate => Nicotinate D-ribonucleotide. Nicotinate D-ribonucleotide + Diphosphate + CO2 <=> Quinolinate + 5-Phospho-alpha-D-ribose 1-diphosphate (R03348, EC 2.4.2.19). Catalysed by nicotinate-nucleotide pyrophosphorylase (carboxylating): BVL33_01045.
Step 4: Nicotinate D-ribonucleotide <=> Deamino-NAD+. Reaction R03005. No gene is listed for this step.
Step 5: Deamino-NAD+ => NAD+. ATP + Deamino-NAD+ + L-Glutamine + H2O <=> AMP + Diphosphate + NAD+ + L-Glutamate (R00257, EC 6.3.5.1). Catalysed by NAD+ synthase (glutamine-hydrolysing): BVL33_06125.

[Further reactions]
* Succinate semialdehyde => Succinate. Succinate semialdehyde + NAD+ + H2O <=> Succinate + NADH + H+ (R00713, EC 1.2.1.16). Catalysed by succinate-semialdehyde dehydrogenase / glutarate-semialdehyde dehydrogenase: gabD (BVL33_02415).
* Succinate semialdehyde => Succinate. Succinate semialdehyde + NADP+ + H2O <=> Succinate + NADPH + H+ (R00714, EC 1.2.1.16, 1.2.1.79). Catalysed by succinate-semialdehyde dehydrogenase / glutarate-semialdehyde dehydrogenase: gabD.
* Nicotinate D-ribonucleotide <=> Nicotinate. Nicotinate D-ribonucleotide + Diphosphate + ADP + Orthophosphate <=> Nicotinate + 5-Phospho-alpha-D-ribose 1-diphosphate + ATP + H2O + H+ (R01724, EC 6.3.4.21). Catalysed by nicotinate phosphoribosyltransferase: BVL33_01815.
* Nicotinate D-ribonucleotide => Nicotinate D-ribonucleoside. Nicotinate D-ribonucleotide + H2O <=> Nicotinate D-ribonucleoside + Orthophosphate (R03346, EC 3.1.3.5). Catalysed by 5'-nucleotidase: BVL33_13825, BVL33_14530; 5'/3'-nucleotidase: BVL33_07650.
* Deamino-NAD+ => Nicotinate D-ribonucleotide. Deamino-NAD+ + H2O <=> AMP + Nicotinate D-ribonucleotide (R03004, EC 3.6.1.22, 3.6.1.9). Catalysed by NAD+ diphosphatase: BVL33_12615, BVL33_07420; nucleoside triphosphate diphosphatase: BVL33_04665.
* Nicotinamide => Nicotinate. Nicotinamide + H2O <=> Nicotinate + Ammonia (R01268, EC 3.5.1.19). Catalysed by nicotinamidase/pyrazinamidase: BVL33_01740.
* NAD+ => Nicotinamide D-ribonucleotide. NAD+ + H2O <=> AMP + Nicotinamide D-ribonucleotide (R00103, EC 3.6.1.22, 3.6.1.9). Catalysed by NAD+ diphosphatase: BVL33_12615, BVL33_07420; nucleoside triphosphate diphosphatase: BVL33_04665.
* NAD+ => NADP+. ATP + NAD+ <=> ADP + NADP+ (R00104, EC 2.7.1.23). Catalysed by NAD+ kinase: BVL33_10760.
* NAD+ <=> NADP+. NADPH + NAD+ <=> NADP+ + NADH (R00112, EC 1.6.1.1). Catalysed by NAD(P) transhydrogenase: BVL33_08535.
* NAD+ <=> NADP+. NADPH + NAD+ + H+ <=> NADP+ + NADH + H+ (R13176, EC 7.1.1.1). Catalysed by proton-translocating NAD(P)+ transhydrogenase subunit alpha: BVL33_04580, BVL33_04585; proton-translocating NAD(P)+ transhydrogenase subunit beta: BVL33_04590.
* Nicotinamide D-ribonucleotide <=> Nicotinamide. Nicotinamide D-ribonucleotide + Diphosphate <=> Nicotinamide + 5-Phospho-alpha-D-ribose 1-diphosphate (R01271, EC 2.4.2.12). Catalysed by nicotinamide phosphoribosyltransferase: BVL33_05115.
* Nicotinamide D-ribonucleotide => Nicotinamide-beta-riboside. Nicotinamide D-ribonucleotide + H2O <=> Nicotinamide-beta-riboside + Orthophosphate (R02323, EC 3.1.3.5). Catalysed by 5'-nucleotidase: BVL33_13825, BVL33_14530; 5'/3'-nucleotidase: BVL33_07650.

[Compounds on the reference map, across all species]
NAD+; NADP+; Pyruvate; Succinate; L-Aspartate; Glycerone phosphate; Fumarate; Nicotinamide; Propanoate; Succinate semialdehyde; Nicotinate; 4-Aminobutanoate; Nicotinamide D-ribonucleotide; Nicotine; Deamino-NAD+; 2,3-Dimethylmaleate; 6-Hydroxynicotinate; (S)-6-Hydroxynicotine; 2,5-Dihydroxypyridine; Nicotinate D-ribonucleotide; 6-Hydroxypseudooxynicotine; Maleic acid; Maleamate; Methylitaconate; 1-Methylnicotinamide; 2-Methyleneglutarate; (R)-6-Hydroxynicotine; 2,6-Dihydroxypyridine; Nicotinamide-beta-riboside; 2,3,6-Trihydroxypyridine; (2R,3S)-2,3-Dimethylmalate; Quinolinate; 6-Oxo-1,4,5,6-tetrahydronicotinate; Nicotinurate; Iminoaspartate; Nicotinate D-ribonucleoside; N1-Methyl-2-pyridone-5-carboxamide; N1-Methyl-4-pyridone-5-carboxamide; 1-Methylpyrrolinium; 2,6-Dihydroxynicotinate; 2,6-Dihydroxypseudooxynicotine; 4-Methylaminobutyrate; 2,6-Dihydroxy-N-methylmyosmine; Blue pigment; 2-Formylglutarate; (R)-Nicotine; (S)-2-(Hydroxymethyl)glutarate; N-Formylmaleamic acid; 4-Oxo-1-(3-pyridyl)-1-butanone; 3-Succinoylpyridine; 6-Hydroxy-3-succinoylpyridine; Pseudooxynicotine; 3,3'-Bipyridine-2,2',5,5',6,6'-hexol; 5-(N-Methyl-4,5-dihydro-1H-pyrrol-2-yl)pyridin-2-ol; N-Methylmyosmine

[Related pathways]
* Citrate cycle (TCA cycle); Alanine, aspartate and glutamate metabolism; Tryptophan metabolism; Pyruvate metabolism; C5-Branched dibasic acid metabolism
